Organism: Triticum turgidum
Source: MapMan bin assignment (PLAZA 5.0)

Genes assigned to this bin (5):
TRITD1Av1G109510, TRITD1Bv1G108840, TRITD2Av1G278320, TRITD2Bv1G242510, TRITD7Bv1G069770

MapMan bin: Cell cycle organisation > cytokinesis > phragmoplast microtubule organization > microtubule plus-end-tracking protein (EB1)
Identifier: 13.4.3.1
Parent bin: Cell cycle organisation > cytokinesis > phragmoplast microtubule organization
